Organism: Cucumis sativus
Source: MapMan bin assignment (MapMan store resource 536)

Genes assigned to this bin (3):
- csav3_6g043870
- csav3_5g000350
- csav3_6g052220

MapMan bin: Solute transport > carrier-mediated transport > MFS superfamily > molybdate anion transporter (MOT2)
Identifier: 24.2.2.15
Parent bin: Solute transport > carrier-mediated transport > MFS superfamily
